1,4-dihydroxy-2-naphthoate biosynthesis in Mycobacterium conspicuum

Class: Quinol/quinone metabolism. Proteins placed by automatic annotation (unreviewed entries).

Sub-pathway: 1,4-dihydroxy-2-naphthoate from chorismate
Step 2 of 7: 2-succinyl-5-enolpyruvyl-6-hydroxy-3-cyclohexene-1-carboxylic-acid synthase (EC 2.2.1.9). Genes: menD (MCNS_04430, A0A1X1SWL4)
  isochorismate + 2-oxoglutarate + H(+) = 5-enolpyruvoyl-6-hydroxy-2-succinyl-cyclohex-3-ene-1-carboxylate + CO2 [RHEA:25593]
Step 4 of 7: o-succinylbenzoate synthase (EC 4.2.1.113). Genes: menC (MCNS_04410, A0A7I7Y6Q4)
  (1R,6R)-6-hydroxy-2-succinyl-cyclohexa-2,4-diene-1-carboxylate = 2-succinylbenzoate + H2O [RHEA:10196]
Step 6 of 7: 1,4-dihydroxy-2-naphthoyl-CoA synthase (EC 4.1.3.36). Genes: menB (MCNS_04360, A0A1X1SWQ1)
  2-succinylbenzoyl-CoA + H(+) = 1,4-dihydroxy-2-naphthoyl-CoA + H2O [RHEA:26562]
